(R)-pantothenate biosynthesis in Kingella kingae ATCC 23330

Class: Cofactor biosynthesis. Proteins placed by automatic annotation (unreviewed entries).

Sub-pathway: (R)-pantoate from 3-methyl-2-oxobutanoate
Step 1 of 2: 3-methyl-2-oxobutanoate hydroxymethyltransferase (EC 2.1.2.11). Genes: panB (HMPREF0476_0620, F5S5Y7)
  (6R)-5,10-methylene-5,6,7,8-tetrahydrofolate + 3-methyl-2-oxobutanoate + H2O = 2-dehydropantoate + (6S)-5,6,7,8-tetrahydrofolate [RHEA:11824]

Sub-pathway: beta-alanine from L-aspartate
Step 1 of 1: aspartate 1-decarboxylase (EC 4.1.1.11). Genes: panD (HMPREF0476_0573, F5S5U0)
  L-aspartate + H(+) = beta-alanine + CO2 [RHEA:19497]

Sub-pathway: (R)-pantothenate from (R)-pantoate and beta-alanine
Step 1 of 1: pantoate--beta-alanine ligase (AMP-forming) (EC 6.3.2.1). Genes: panC (HMPREF0476_0966, F5S6Y3)
  (R)-pantoate + beta-alanine + ATP = (R)-pantothenate + AMP + diphosphate + H(+) [RHEA:10912]
